Organism: Phycicoccus elongatus Lp2. Proteins placed by automatic annotation (unreviewed entries).

Sub-pathway: AMP from IMP
Step 1 of 2: adenylosuccinate synthase (EC 6.3.4.4). Genes: purA (BN10_650042, N0E4J2)
  IMP + L-aspartate + GTP = N(6)-(1,2-dicarboxyethyl)-AMP + GDP + phosphate + 2 H(+) [RHEA:15753]

Pathway: AMP biosynthesis via de novo pathway (purine metabolism) in Phycicoccus elongatus Lp2.
